Organism: Natronorubrum sediminis. Proteins placed by automatic annotation (unreviewed entries).

Sub-pathway: (S)-malate from fumarate
Step 1 of 1: fumarate hydratase (EC 4.2.1.2). Genes: fumC (SAMN04487967_0053, A0A1H6FIW3)
  (S)-malate = fumarate + H2O [RHEA:12460]

Sub-pathway: isocitrate from oxaloacetate
Step 1 of 2: citrate synthase (unknown stereospecificity) (EC 2.3.3.16); citrate (Si)-synthase (EC 2.3.3.1). Genes: SAMN04487967_2523 (A0A1H6FZK4)
  oxaloacetate + acetyl-CoA + H2O = citrate + CoA + H(+) [RHEA:16845]

Sub-pathway: succinate from succinyl-CoA (ligase route)
Step 1 of 1: succinate--CoA ligase (ADP-forming) (EC 6.2.1.5); succinate--CoA ligase (GDP-forming) (EC 6.2.1.4). Genes: sucC (SAMN04487967_1565, A0A1H6FUA6), sucD (SAMN04487967_1566, A0A1H6FVA2)
  succinate + ATP + CoA = succinyl-CoA + ADP + phosphate [RHEA:17661]
  GTP + succinate + CoA = succinyl-CoA + GDP + phosphate [RHEA:22120]

Pathway: tricarboxylic acid cycle (carbohydrate metabolism) in Natronorubrum sediminis.
